L-homocysteine biosynthesis in Geospiza fortis

Class: Amino-acid biosynthesis. Proteins placed by automatic annotation (unreviewed entries).

Sub-pathway: L-homocysteine from S-adenosyl-L-homocysteine
Step 1 of 1: adenosylhomocysteinase (EC 3.13.2.1). Genes: AHCY (A0A6I9HTF0), AHCYL1 (A0A8N5ETA1)
  S-adenosyl-L-homocysteine + H2O = L-homocysteine + adenosine [RHEA:21708]
